Pathway: Glutathione metabolism - Ovis aries (sheep)
KEGG pathway oas00480
Organism: Ovis aries (sheep) (Eukaryotes > Animals > Mammals > Artiodactyla)
The steps and any description are KEGG's general ones. This genome's genes are matched to them by orthology.
Class: Metabolism > Metabolism of other amino acids

## Glutathione biosynthesis, glutamate => glutathione (module M00118, complete in this genome)
1) L-Glutamate => gamma-L-Glutamyl-L-cysteine. ATP + L-Glutamate + L-Cysteine <=> ADP + Orthophosphate + gamma-L-Glutamyl-L-cysteine (R00894, EC 6.3.2.2). Catalysed by glutamate---cysteine ligase catalytic subunit: GCLC (101114822); glutamate---cysteine ligase regulatory subunit: GCLM (101117899).
2) gamma-L-Glutamyl-L-cysteine => Glutathione. ATP + gamma-L-Glutamyl-L-cysteine + Glycine <=> ADP + Orthophosphate + Glutathione (R00497, EC 6.3.2.3). Catalysed by glutathione synthase: GSS (101114544).

## Further reactions
- gamma-L-Glutamyl-L-cysteine => L-Cysteine + 5-Oxoproline. gamma-L-Glutamyl-L-cysteine <=> 5-Oxoproline + L-Cysteine (R02743, EC 4.3.2.9). Catalysed by gamma-glutamylcyclotransferase: GGCT (101102474).
- 5-Oxoproline => L-Glutamate. ATP + 5-Oxoproline + 2 H2O <=> ADP + Orthophosphate + L-Glutamate (R00251, EC 3.5.2.9). Catalysed by 5-oxoprolinase (ATP-hydrolysing): OPLAH (101110684).
- NADPH + Glutathione disulfide => NADP+ + Glutathione. 2 Glutathione + NADP+ <=> Glutathione disulfide + NADPH + H+ (R00115, EC 1.8.1.7). Catalysed by glutathione reductase (NADPH): GSR (101114416), 101117153.
- Glutathione => Glutathione disulfide. Hydrogen peroxide + 2 Glutathione <=> Glutathione disulfide + 2 H2O (R00274, EC 1.11.1.9). Catalysed by glutathione peroxidase: GPX1 (100820742), GPX5 (100913163), GPX6 (101104098), GPX3 (101104397), GPX2 (101110596), GPX7 (101115673), GPX8 (101116602).
- Glutathione => Cys-Gly + L-Glutamate. Glutathione + H2O <=> Cys-Gly + L-Glutamate (R00494, EC 3.4.19.13). Catalysed by gamma-glutamyltranspeptidase / glutathione hydrolase: GGT6 (101102912), GGT7 (101113872); gamma-glutamyltranspeptidase / glutathione hydrolase / leukotriene-C4 hydrolase: GGT5 (101112423), 105603000.
- Cys-Gly => Glycine + L-Cysteine. Cys-Gly + H2O <=> L-Cysteine + Glycine (R00899, EC 3.4.11.1, 3.4.11.2). Catalysed by aminopeptidase N: ANPEP (101104860); cytosol aminopeptidase: LAP3 (101120750).
- Glutathione + L-Amino acid => (5-L-Glutamyl)-L-amino acid + Cys-Gly. Glutathione + L-Amino acid <=> Cys-Gly + (5-L-Glutamyl)-L-amino acid (R01262, EC 2.3.2.2). Catalysed by gamma-glutamyltranspeptidase / glutathione hydrolase: GGT6, GGT7; gamma-glutamyltranspeptidase / glutathione hydrolase / leukotriene-C4 hydrolase: GGT5, 105603000.
- (5-L-Glutamyl)-L-amino acid <=> 5-Oxoproline + L-Amino acid (R03749, EC 4.3.2.9). Catalysed by gamma-glutamylcyclotransferase: GGCT.
- Glutathione => Glutathione disulfide. Insulin + 2 Glutathione <=> Reduced insulin + Glutathione disulfide (R02824, EC 1.8.4.2). Catalysed by protein-disulfide reductase (glutathione): TXNDC12 (101113445).
- Glutathione => Glutathione disulfide. Lipid hydroperoxide + 2 Glutathione <=> Lipid + Glutathione disulfide + 2 H2O (R03167, EC 1.11.1.12). Catalysed by phospholipid-hydroperoxide glutathione peroxidase: GPX4 (101113149).
- RX + Glutathione => R-S-Glutathione. RX + Glutathione <=> Halide + R-S-Glutathione (R03522, EC 2.5.1.18). Catalysed by glutathione S-transferase: 100037663, GSTA1 (100141301), MGST1 (101103462), 101106720, 101106976, 101107232, 101107401, 101107831, 101108092, 101108705, 101111397, 101111664, MGST3 (101112365), 101115083, 101115496, 101115543, MGST2 (101115574), 101116273, 101118990, 106990219, 114108595, 114108708, 114116333, 121817434, GSTA1-1 (443054); prostaglandin-H2 D-isomerase / glutathione transferase: HPGDS (101116145); glutathione S-transferase kappa 1: GSTK1 (101114517); glutathione S-transferase P: 101120874, 105607169; glutathione transferase: LANCL1 (101102292).
- R-S-Glutathione => R-S-Cysteinylglycine + L-Glutamate. R-S-Glutathione + H2O <=> R-S-Cysteinylglycine + L-Glutamate (R03916, EC 2.3.2.2). Catalysed by gamma-glutamyltranspeptidase / glutathione hydrolase: GGT6, GGT7; gamma-glutamyltranspeptidase / glutathione hydrolase / leukotriene-C4 hydrolase: GGT5, 105603000.
- R-S-Cysteinylglycine => S-Substituted L-cysteine + Glycine. R-S-Cysteinylglycine + H2O <=> S-Substituted L-cysteine + Glycine (R04951, EC 3.4.11.1, 3.4.11.2). Catalysed by aminopeptidase N: ANPEP; cytosol aminopeptidase: LAP3.
- S-Substituted L-cysteine + Acetyl-CoA => S-Substituted N-acetyl-L-cysteine. Acetyl-CoA + S-Substituted L-cysteine <=> CoA + S-Substituted N-acetyl-L-cysteine (R04950, EC 2.3.1.80). Catalysed by N-acetyltransferase 8: NAT8 (101104899).
- Glutathione => Glutathione disulfide. Protein dithiol + Glutathione disulfide <=> Protein disulfide + 2 Glutathione (R03915, EC 1.8.4.2). Catalysed by protein-disulfide reductase (glutathione): TXNDC12.
- Glutathione <=> Cys-Gly + 5-Oxoproline (R11861, EC 4.3.2.7). Catalysed by glutathione-specific gamma-glutamylcyclotransferase: CHAC2 (101104387), CHAC1 (101114872).
- Glutathione => Glutathione disulfide. 2 Glutathione + ROOH <=> Glutathione disulfide + H2O + ROH (R12578, EC 1.11.1.27). Catalysed by peroxiredoxin 6: PRDX6 (101112748).
- Spermidine => Spermine. S-Adenosylmethioninamine + Spermidine <=> 5'-Methylthioadenosine + Spermine (R02869, EC 2.5.1.22). Catalysed by spermine synthase: SMS (101107419), 101112287.
- Tryparedoxin => Tryparedoxin disulfide. 2'-Deoxyribonucleoside diphosphate + Tryparedoxin disulfide + H2O <=> Ribonucleoside diphosphate + Tryparedoxin (R08363, EC 1.17.4.1). Catalysed by ribonucleoside-diphosphate reductase subunit M1: RRM1 (101116171); ribonucleoside-diphosphate reductase subunit M2: RRM2 (101118093), RRM2B (101123639), 114118388.
- Trypanothione => Trypanothione disulfide. 2'-Deoxyribonucleoside diphosphate + Trypanothione disulfide + H2O <=> Ribonucleoside diphosphate + Trypanothione (R08364, EC 1.17.4.1). Catalysed by ribonucleoside-diphosphate reductase subunit M1: RRM1; ribonucleoside-diphosphate reductase subunit M2: RRM2, RRM2B, 114118388.
- NADP+ => NADPH. Isocitrate + NADP+ <=> 2-Oxoglutarate + CO2 + NADPH + H+ (R00267, EC 1.1.1.42). Catalysed by isocitrate dehydrogenase: IDH2 (101102843), IDH1 (443257).
- NADP+ => NADPH. 6-Phospho-D-gluconate + NADP+ <=> D-Ribulose 5-phosphate + CO2 + NADPH + H+ (R01528, EC 1.1.1.44). Catalysed by 6-phosphogluconate dehydrogenase: PGD (443541).
- NADP+ => NADPH. beta-D-Glucose 6-phosphate + NADP+ <=> D-Glucono-1,5-lactone 6-phosphate + NADPH + H+ (R02736, EC 1.1.1.363, 1.1.1.49). Catalysed by glucose-6-phosphate 1-dehydrogenase: G6PD (443211).
- L-Ornithine => Putrescine. L-Ornithine <=> Putrescine + CO2 (R00670, EC 4.1.1.17). Catalysed by ornithine decarboxylase: ODC1 (100192423), 101107259, 105603753, 114110822.
- Putrescine => Spermidine. S-Adenosylmethioninamine + Putrescine <=> 5'-Methylthioadenosine + Spermidine (R01920, EC 2.5.1.16). Catalysed by spermidine synthase: SRM (101112338).
- Cadaverine => Aminopropylcadaverine. S-Adenosylmethioninamine + Cadaverine <=> 5'-Methylthioadenosine + Aminopropylcadaverine (R08359, EC 2.5.1.16). Catalysed by spermidine synthase: SRM.

## Modules complete in this genome
- Glutathione biosynthesis, glutamate => glutathione (M00118)
